# Nutrient uptake > nitrogen assimilation > ammonium assimilation > glutamate synthase activities

Organism: Arabidopsis thaliana
Source: MapMan bin assignment (Mercator4 X4, Ensembl Plants 39)

Nutrient uptake > nitrogen assimilation > ammonium assimilation > glutamate synthase activities > Fd-dependent glutamate synthase (1):
- GLU1 (glutamate synthase 1)

Nutrient uptake > nitrogen assimilation > ammonium assimilation > glutamate synthase activities > NADH-dependent glutamate synthase (1):
GLT1

Identifier: 25.1.5.2
Parent bin: Nutrient uptake > nitrogen assimilation > ammonium assimilation
Child terms with annotated genes: Nutrient uptake > nitrogen assimilation > ammonium assimilation > glutamate synthase activities > Fd-dependent glutamate synthase (1); Nutrient uptake > nitrogen assimilation > ammonium assimilation > glutamate synthase activities > NADH-dependent glutamate synthase (1)
